Organism: Streptomyces griseoflavus Tu4000. Proteins placed by automatic annotation (unreviewed entries).

Sub-pathway: sn-glycerol 3-phosphate from glycerol
Step 1 of 1: glycerol kinase (EC 2.7.1.30). Genes: glpK (SSRG_04734, D9XQ47), glpK (SSRG_05049, D9XT46)
  glycerol + ATP = sn-glycerol 3-phosphate + ADP + H(+) [RHEA:21644]

Pathway: glycerol degradation via glycerol kinase pathway (polyol metabolism) in Streptomyces griseoflavus Tu4000.
